# Protein translocation > chloroplast > outer envelope insertion system

Organism: Utricularia gibba
Source: MapMan bin assignment (PLAZA 5.0)

Protein translocation > chloroplast > outer envelope insertion system > chaperone (AKR2) (3):
unitig_8.g2955, unitig_749.g14124, unitig_22.g6117

Identifier: 23.1.1
Parent bin: Protein translocation > chloroplast
Child terms with annotated genes: Protein translocation > chloroplast > outer envelope insertion system > chaperone (AKR2) (3)
